Organism: Brassica rapa
Source: PlantRegMap

Genes with the motif in their promoter (1107):
LOC103865430 LOC103846936 LOC103827684 LOC103839269 LOC103862620 LOC103874039 LOC103871063 LOC103839878 LOC103857766 LOC103869776 LOC103831861 LOC103856969 LOC103865930 LOC103832456 LOC103859066 LOC103857031 LOC103848461 LOC103845777 LOC103845214 LOC103858977 LOC103830103 LOC103846147 LOC103839544 LOC103860719 LOC103863495
LOC103863175 LOC103849709 LOC103828373 LOC103866306 LOC103830761 LOC103836119 LOC103865467 LOC103840004 LOC103874380 LOC103830659 LOC103868077 LOC103856667 LOC103857833 LOC103874668 LOC103846604 LOC103858921 LOC103867145 LOC103867022 LOC103865687 LOC103872618 LOC103863357 LOC103870582 LOC103831912 LOC103856908 LOC103852869
LOC103834201 LOC103865730 LOC103846549 LOC103853813 LOC103830560 LOC103848938 LOC103850504 LOC103835192 LOC103829941 LOC103836189 LOC103870394 LOC103855137 LOC103857378 LOC103834767 LOC103873467 LOC103850191 LOC103842529 LOC103852208 LOC103870396 LOC103869428 LOC103829897 LOC103866679 LOC103837909 LOC103833237 LOC103862604
LOC103858985 LOC103831179 LOC103833504 LOC103842534 LOC103874680 LOC103837765 LOC103841782 LOC103867484 LOC103852887 LOC103840956 LOC103852715 LOC103865828 LOC103872079 LOC103871230 LOC103847680 LOC103831146 LOC103868741 LOC103834447 LOC103867337 LOC103872857 LOC103857120 LOC103836640 LOC103872735 LOC103844021 LOC103845162
LOC103864311 LOC103844038 LOC103833862 LOC103827516 LOC103845518 LOC103854849 LOC103869944 LOC103839989 LOC103839256 LOC103843937 LOC103842821 LOC103865082 LOC103831630 LOC103827602 LOC103828780 LOC103857121 LOC103845694 LOC103844901 LOC103828058 LOC103852507 LOC103863635 LOC103868355 LOC103860464 LOC103861043 LOC103838337
LOC103836459 LOC103861449 LOC103829443 LOC103832178 LOC103867504 LOC103852079 LOC103838994 LOC103842058 LOC103837378 LOC103839037 LOC103844747 LOC103874286 LOC103844050 TRNAL-UAA LOC103854966 LOC103864638 LOC103841190 LOC103849341 LOC103846443 LOC103851605 LOC103854528 LOC103835359 LOC103838405 LOC103871553 LOC103857628
LOC103849638 LOC103863917 LOC103868517 LOC103872082 LOC103829882 LOC103831988 LOC103867785 LOC103840135 LOC103827911 LOC103828008 LOC103848949 LOC103837767 LOC103871650 LOC103869091 LOC103842006 LOC103838118 LOC103860663 LOC103848821 LOC103855339 LOC103874574 LOC103832819 LOC103866323 LOC103870720 LOC103849567 LOC103862089
LOC103861883 LOC103844644 LOC103838472 LOC103847337 LOC103832927 LOC103867628 LOC103868301 LOC103833837 LOC103852924 LOC103843899 LOC103837811 LOC103873783 LOC103874709 TRNAT-UGU LOC103874267 LOC103860592 LOC103829388 LOC103870793 LOC103871400 LOC103829475 LOC103841648 LOC103871917 LOC103859115 LOC103865880 LOC103850976
LOC103833930 LOC103848823 LOC103867188 LOC103844858 LOC103859643 LOC103836844 LOC103846369 LOC103859173 LOC103830784 LOC103859157 LOC103857914 LOC103860027 LOC103861257 LOC103834141 LOC103847484 LOC103841124 LOC103875268 LOC103874939 LOC103854044 LOC103834409 LOC103842675 LOC103871689 LOC103848211 LOC103850959 LOC103865058
LOC103866850 LOC103834398 LOC103830999 LOC103837880 LOC103853143 LOC103830769 LOC103854664 LOC103855778 LOC103870228 LOC103850300 LOC103843598 LOC103841016 LOC103846456 LOC103850402 LOC103844949 LOC103849968 LOC103839527 LOC103874186 LOC103833405 LOC103837500 LOC103875220 LOC103857470 LOC103871344 LOC103871028 LOC103874162
LOC103845535 LOC103836895 LOC103842502 LOC103853479 LOC103831524 LOC103852570 LOC103860745 LOC103835157 LOC103867116 LOC103845828 LOC103872473 LOC103858162 LOC103868748 LOC103859560 LOC103869656 LOC103868079 LOC103832426 LOC103833416 LOC103852171 LOC103827997 LOC103867234 LOC103860474 LOC103843025 LOC103833468 LOC103858674
LOC103874001 LOC103856604 LOC103865206 LOC103845725 LOC103833022 LOC103841440 LOC103851518 LOC103869060 LOC103875321 LOC103848097 LOC103829299 LOC103843083 LOC103832264 LOC103855326 LOC103840827 LOC103865240 LOC103834962 LOC103862841 LOC103850880 LOC103868718 LOC103875145 LOC103862550 LOC103866749 LOC103841687 LOC103870185
LOC103873177 LOC103866637 LOC103828371 LOC103853159 LOC103850027 LOC103836388 LOC103836677 LOC103863133 LOC103865583 LOC103852204 LOC103842477 LOC103850273 LOC103874561 LOC103857136 LOC103828301 LOC103834699 LOC103852599 LOC103835384 LOC103843916 LOC103875271 LOC103865956 LOC103857983 LOC103836175 LOC103864975 LOC103868665
LOC103856048 LOC103832795 LOC103850493 LOC103846507 LOC103854710 LOC103834519 LOC103873382 LOC103837558 LOC103853221 LOC103838681 LOC103852871 LOC103872892 LOC103836118 LOC103846351 LOC103871654 LOC103868676 LOC103864708 LOC103852744 LOC103853967 LOC103863112 LOC103870316 LOC103840688 LOC103862248 LOC103872472 LOC103840772
LOC103854893 LOC103864752 LOC103858652 LOC103837188 LOC103864151 LOC103869280 LOC103848112 LOC103875105 LOC103830562 LOC103838682 LOC103841245 LOC103858263 LOC103850824 LOC103838142 LOC103846733 LOC103861251 LOC103870710 LOC103836482 LOC103870429 LOC103832505 LOC103868296 LOC103863833 LOC103870820 LOC103847777 LOC103855205
LOC103830244 LOC103865790 LOC103858467 LOC103841494 LOC103871340 LOC103873934 LOC103859237 LOC103852124 LOC103849200 LOC103828204 LOC103859734 LOC103864002 LOC103853769 LOC103833465 LOC103851278 LOC103855911 LOC103870479 LOC103850722 LOC103836829 LOC103837407 LOC103852149 LOC103866257 LOC103834075 LOC103870174 LOC103827910
LOC103836497 LOC103838121 LOC103872442 LOC103854913 LOC103853574 LOC103873902 LOC103866686 LOC103837062 LOC103852751 LOC103864864 LOC103831151 LOC103863493 LOC103865267 LOC103858925 LOC103842236 LOC103842370 LOC103862250 LOC103828412 TRNAG-GCC LOC103861560 LOC103839299 LOC103873936 LOC103852552 LOC103833829 LOC103857575
LOC103856883 LOC103860855 LOC103872675 LOC103844968 LOC103866459 LOC103845686 LOC103837754 LOC103872597 TRNAL-CAA LOC103850999 LOC103866487 LOC103827732 LOC103844352 LOC103835130 LOC103855101 LOC103868755 LOC103872469 LOC103857901 LOC103858981 LOC103850897 LOC103873394 LOC103866760 LOC103869522 LOC103854753 LOC103851370
LOC103852509 LOC103840441 LOC103836120 LOC103828543 LOC103845403 TRNAR-UCU LOC103868603 LOC103833609 LOC103839845 LOC103831509 LOC103856074 LOC103850484 LOC103840732 LOC103832488 LOC103842577 LOC103863268 LOC103852422 LOC103855794 LOC103861891 LOC103873593 LOC103868061 LOC103854095 LOC103859885 LOC103863792 LOC103860938
LOC103839977 LOC103834984 TRNAN-GUU LOC103843055 LOC103850735 LOC103868705 LOC103853781 LOC103865795 LOC103870701 LOC103852694 LOC103850720 LOC103853022 LOC103832402 LOC103846698 LOC103868074 LOC103832846 LOC103874318 LOC103864502 LOC103837766 LOC103855636 LOC103845424 LOC103851178 LOC103835362 LOC103854799 LOC103837015
LOC103830381 LOC103854306 LOC103862967 LOC103868903 LOC103843669 LOC103837799 LOC103840159 LOC103869433 LOC103840296 LOC103859142 LOC103847634 LOC103862168 LOC103848372 LOC103870792 LOC103872032 LOC103855123 LOC103835472 LOC103834689 LOC103870495 LOC103854297 LOC103856432 LOC103827688 LOC103830376 LOC103870188 LOC103849294
LOC103828404 LOC103861341 LOC103857021 LOC103827653 LOC103852436 LOC103850360 LOC103873176 LOC103859969 LOC103851658 LOC103866835 LOC103856153 LOC103847776 LOC103834305 LOC103858346 LOC103832844 LOC103849800 LOC103832251 LOC103871599 LOC103846251 LOC103860703 LOC103837892 LOC103840609 LOC103857971 LOC103840520 LOC103831542
LOC103870319 LOC103858220 LOC103873797 LOC103839152 LOC103830718 LOC103873735 LOC103846741 LOC103875155 LOC103862073 LOC103856044 LOC103854340 LOC103873295 LOC103840219 LOC103857044 LOC103841006 LOC103865544 LOC103827819 LOC103871184 LOC103859531 LOC103871850 LOC103832011 LOC103859799 LOC103858477 LOC103851592 LOC103862651
LOC103859993 LOC103861250 LOC103847365 LOC103852167 LOC103835815 LOC103866799 LOC103842828 LOC103859706 LOC103840711 LOC103861695 LOC103838369 LOC103861729 LOC103860048 LOC103841048 LOC103830938 LOC103869469 LOC103841495 LOC103842876 LOC103865954 LOC103827741 LOC103851124 LOC103856601 LOC103836585 LOC103831543 LOC103829396
LOC103832003 LOC103836663 LOC103851280 LOC103860656 LOC103831269 LOC103857781 LOC103829771 LOC103838225 LOC103827564 LOC103850900 LOC103847652 LOC103846708 LOC103831394 LOC103861892 LOC103867212 LOC103875143 LOC103872582 LOC103865004 LOC103836869 LOC103846780 LOC103846385 LOC103841331 LOC103871302 LOC103859801 LOC103867571
LOC103845583 LOC103864721 LOC103853961 LOC103860705 LOC103838159 LOC103867059 LOC103873294 LOC103866456 LOC103843938 LOC103853795 LOC103871995 LOC103856875 LOC103864516 LOC103249160 LOC103867404 LOC103847528 LOC103872080 LOC103830747 LOC103839743 LOC103829070 LOC103872507 TRNAK-CUU LOC103866112 LOC103853101 LOC103859626
LOC103851960 LOC103849815 LOC103845636 LOC103834701 LOC103867926 LOC103829703 LOC103855914 LOC103866858 LOC103858645 LOC103835197 LOC103870472 LOC103843941 LOC103856506 LOC103831696 LOC103873530 LOC103863950 LOC103863997 LOC103836654 LOC103871249 LOC103853545 LOC103852964 LOC103848742 LOC103861240 LOC103830357 LOC103830309
LOC103835044 LOC103832006 LOC103865130 LOC103867861 LOC103835367 LOC103869144 LOC103861709 LOC103837124 LOC103864770 LOC103870004 LOC103833238 LOC103874049 LOC103858897 LOC103831631 LOC103866963 LOC103860437 LOC103852584 LOC103834951 LOC103861889 LOC103842977 LOC103837381 LOC103827687 LOC103827693 LOC103861867 LOC103839257
LOC103874584 LOC103870101 LOC103870395 LOC103842464 LOC103852085 LOC103873296 LOC103849576 LOC103874663 LOC103846433 LOC103839766 LOC103872347 LOC103866489 LOC103874684 LOC103838510 LOC103851544 LOC103862625 LOC103859064 LOC103829312 LOC103874297 LOC103870308 LOC103870229 LOC103874400 LOC103833312 LOC103868879 LOC103831917
LOC103860441 LOC103875216 LOC103830226 LOC103858986 LOC103870079 LOC103840346 LOC103830324 LOC103860019 LOC103851298 LOC103844685 LOC103846164 LOC103830722 LOC103864131 LOC103831931 LOC103829736 LOC103843050 LOC103852163 LOC103846081 LOC103861749 LOC103854777 LOC103839430 LOC103856603 LOC103836229 LOC103854958 LOC103865560
LOC103860209 LOC103840636 LOC103870184 LOC103841857 LOC103856311 LOC103855068 LOC103840900 LOC103831955 LOC103845637 LOC103853544 LOC103832385 LOC103858345 LOC103862227 LOC103860686 LOC103858264 LOC103854330 LOC103869310 LOC103866551 LOC103836254 LOC103856056 LOC103865109 LOC103843390 LOC103845667 LOC103844222 LOC103846394
LOC103866443 LOC103867997 LOC103850879 LOC103864205 LOC103828464 LOC103866189 LOC103868579 LOC103862751 LOC103843814 LOC103840151 LOC103860790 LOC103850896 LOC103873085 LOC103834926 LOC103864827 LOC103848396 LOC103838616 LOC103853791 LOC103841580 LOC103856390 LOC103838228 LOC103856536 LOC103860353 LOC103861670 LOC103828807
LOC103870309 LOC103863693 LOC103859316 LOC103871292 LOC103873966 LOC103859900 LOC103859350 LOC103834953 LOC103839556 LOC103873505 LOC103828354 LOC103870287 LOC103867341 LOC103872777 LOC103866260 LOC103871021 LOC103868786 LOC103859088 LOC103870016 LOC103866523 LOC103844821 LOC103856543 TRNAA-UGC LOC103845423 LOC103855124
LOC103849703 LOC103854713 LOC103851787 LOC103861326 LOC103867988 LOC103837953 LOC103855301 LOC103839369 LOC103836238 LOC103873045 LOC103836401 TRNAS-AGA LOC103829556 LOC103833854 LOC103839287 LOC103868575 LOC103833580 LOC103830888 LOC103830246 LOC103866505 LOC103848996 LOC103829781 LOC103831544 LOC103859461 LOC103870713
TRNAA-CGC LOC103862311 LOC103852855 LOC103842232 LOC103833078 LOC103836767 LOC103858601 LOC103843681 LOC103858607 LOC103869719 LOC103856265 LOC103836393 LOC103847007 LOC103842679 LOC103856288 LOC103862274 LOC103858759 TRNAS-GCU LOC103864290 LOC103843412 LOC103831022 LOC103853820 LOC103838440 LOC103843952 LOC103848586
LOC103873803 LOC103848810 LOC103870432 LOC103873391 LOC103872485 LOC103856929 LOC103834955 LOC103841302 LOC103866273 LOC103840201 LOC103835120 LOC103853588 LOC103837805 LOC103829840 LOC103848440 LOC103859500 LOC103849971 LOC103861453 LOC103865450 LOC103865885 LOC103868904 LOC103836785 LOC103829942 LOC103861664 LOC103848837
LOC103858770 LOC103827806 LOC103862419 LOC103828624 LOC103856953 LOC103838237 LOC103864165 LOC103875048 LOC103835145 LOC103829640 LOC103857979 LOC103846498 LOC103832193 LOC103867880 LOC103872581 LOC103862275 LOC103863797 LOC103867312 LOC103836420 LOC103834734 LOC103836477 LOC103854272 LOC103866524 LOC103837789 LOC103828430
LOC103860834 LOC103844533 LOC103834824 LOC103833231 LOC103862341 LOC103834621 LOC103854031 LOC103836503 LOC103870367 LOC103866167 LOC103867453 LOC103845979 LOC103867216 LOC103868019 LOC103833974 LOC103854859 LOC103850189 LOC103838734 LOC103862240 LOC103865945 LOC103839129 LOC103863146 LOC103873930 LOC103829414 LOC103839395
LOC103859012 LOC103845638 LOC103835484 LOC103857539 LOC103859511 LOC103866857 LOC103847738 LOC103837004 LOC103872767 LOC103841441 LOC103827547 LOC103855368 LOC103837200 LOC103850033 LOC103858428 LOC103862398 LOC103830812 LOC103837150 LOC103830175 LOC103850341 LOC103829517 LOC103859344 LOC103840839 LOC103872457 LOC103836855
LOC103843252 LOC103853561 LOC103831060 LOC103838164 LOC103830869 LOC103833021 LOC103836198 LOC103851691 LOC103858368 LOC103835444 LOC103870398 LOC103872778 LOC103868222 LOC103856510 LOC103838732 LOC103837410 LOC103841704 LOC103837081 LOC103859180 LOC103872146 LOC103858874 LOC103853454 LOC103827512 LOC103844235 LOC103841303
LOC103844554 LOC103851866 LOC103835599 LOC103855015 LOC103844552 LOC103846210 LOC103875435 LOC103834311 LOC103868155 LOC103843624 LOC103866318 LOC103831616 LOC103864883 LOC103836196 LOC103830241 LOC103857283 LOC103872673 LOC103869205 LOC103851032 LOC103866766 LOC103850890 LOC103837820 LOC103874095 LOC103855504 LOC103843523
LOC103866050 LOC103855041 LOC103850582 LOC103841210 LOC103867093 LOC103864326 LOC103853061 TRNAE-CUC LOC103845786 LOC103873817 LOC103868405 LOC103873279 LOC103838066 LOC103835750 LOC103836768 LOC103844089 LOC103835752 LOC103865143 LOC103873412 LOC103865361 LOC103855016 LOC103861459 LOC103832835 LOC103847371 LOC103832084
LOC103859397 LOC103838189 LOC103874288 LOC103874442 LOC103843023 LOC103851366 LOC103844930 LOC103828605 LOC103856944 LOC103847493 LOC103844713 LOC103863318 LOC103869279 LOC103831496 LOC103832181 LOC103838445 LOC103828313 LOC103856500 LOC103834469 LOC103845533 LOC103852690 LOC103828531 TRNAL-UAG LOC103845879 LOC103837764
LOC103829442 LOC103829735 LOC103857537 LOC103870041 LOC103836233 LOC103867158 LOC103855546 LOC103834059 LOC103835701 LOC103862614 LOC103870712 LOC103870711 LOC103861668 LOC103849329 LOC103838011 LOC103860865 LOC103869078 LOC103846978 LOC103850302 LOC103846114 LOC103869913 LOC103856289 LOC103827726 LOC103851035 LOC103847624
LOC103834121 LOC103865763 LOC103871588 LOC103834846 LOC103829078 LOC103846266 LOC103872110

Regulon: LOC103870531 targets
